A KEGG organism pathway
Organism: Agelaius tricolor (tricolored blackbird) (Eukaryotes > Animals > Birds > Passeriformes)
Projected from a reference pathway through KEGG orthologs, so not all of it need apply to this organism.
Only part of this genome's gene assignments is listed here.

## Reactions
1-Methylxanthine => 1-Methyluric acid. 1-Methylxanthine + H2O + Oxygen <=> 1-Methyluric acid + Hydrogen peroxide (R07942, EC 1.17.3.2). Catalysed by xanthine dehydrogenase/oxidase: XDH (139587317).
1,3,7-Trimethyluric acid => 3,6,8-Trimethylallantoin. 1,3,7-Trimethyluric acid + Oxygen + 2 H2O <=> 3,6,8-Trimethylallantoin + CO2 + Hydrogen peroxide (R07981, EC 1.7.3.3). Catalysed by urate oxidase: 139594063.
1,7-Dimethylxanthine => 1,7-Dimethyluric acid. 1,7-Dimethylxanthine + Oxygen + H2O <=> 1,7-Dimethyluric acid + Hydrogen peroxide (R07977, EC 1.17.3.2). Catalysed by xanthine dehydrogenase/oxidase: XDH.
Theobromine => 3,7-Dimethyluric acid. Theobromine + H2O + Oxygen <=> 3,7-Dimethyluric acid + Hydrogen peroxide (R07978, EC 1.17.3.2). Catalysed by xanthine dehydrogenase/oxidase: XDH.
7-Methylxanthine => 7-Methyluric acid. 7-Methylxanthine + Oxygen + H2O <=> 7-Methyluric acid + Hydrogen peroxide (R07979, EC 1.17.3.2). Catalysed by xanthine dehydrogenase/oxidase: XDH.

The pathway described above: Caffeine metabolism - Agelaius tricolor (tricolored blackbird)
KEGG pathway atrc00232
Class: Metabolism > Biosynthesis of other secondary metabolites
